MapMan bin: Phytohormone action > salicylic acid > biosynthesis > isochorismate synthase
Species: Schrenkiella parvula
Database: MapMan bin assignment (PLAZA 5.0)
Identifier: 11.8.1.1
Parent bin: Phytohormone action > salicylic acid > biosynthesis

Genes assigned to this bin (2):
- Sp1g16850
- Sp5g29830
